Organism: Algoriella xinjiangensis. Proteins placed by automatic annotation (unreviewed entries).

Other members. Genes: SAMN05421738_10828 (A0A1I4X282)

Pathway: DNA replication (genetic information processing) in Algoriella xinjiangensis.
